# Cell cycle organisation > mitosis and meiosis > meiotic recombination > meiotic double strand break initiation > meiotic topoisomerase-VI complex

Organism: Salvia bowleyana
Source: MapMan bin assignment (PLAZA 5.0)

Cell cycle organisation > mitosis and meiosis > meiotic recombination > meiotic double strand break initiation > meiotic topoisomerase-VI complex > component b/MTOP6b (1):
SalBow1G6981

Cell cycle organisation > mitosis and meiosis > meiotic recombination > meiotic double strand break initiation > meiotic topoisomerase-VI complex > accessory component MIDGET (1):
SalBow4G0692

Cell cycle organisation > mitosis and meiosis > meiotic recombination > meiotic double strand break initiation > meiotic topoisomerase-VI complex > accessory component RHL1 (1):
- SalBow5G2999

Identifier: 13.3.5.2.1
Parent bin: Cell cycle organisation > mitosis and meiosis > meiotic recombination > meiotic double strand break initiation
Child terms with annotated genes: Cell cycle organisation > mitosis and meiosis > meiotic recombination > meiotic double strand break initiation > meiotic topoisomerase-VI complex > component b/MTOP6b (1); Cell cycle organisation > mitosis and meiosis > meiotic recombination > meiotic double strand break initiation > meiotic topoisomerase-VI complex > accessory component MIDGET (1); Cell cycle organisation > mitosis and meiosis > meiotic recombination > meiotic double strand break initiation > meiotic topoisomerase-VI complex > accessory component RHL1 (1)
